# Phenylalanine, tyrosine and tryptophan biosynthesis - Acinetobacter guillouiae
KEGG pathway agu00400
Organism: Acinetobacter guillouiae (Prokaryotes > Bacteria > other Gammaproteobacteria > Acinetobacter)
Derived from the reference map by orthology, which does not show that the pathway is active here.
Class: Metabolism > Amino acid metabolism

Shikimate pathway, phosphoenolpyruvate + erythrose-4P => chorismate (module M00022, complete in this genome)
(1) Phosphoenolpyruvate + D-Erythrose 4-phosphate => 2-Dehydro-3-deoxy-D-arabino-heptonate 7-phosphate. Phosphoenolpyruvate + D-Erythrose 4-phosphate + H2O <=> 2-Dehydro-3-deoxy-D-arabino-heptonate 7-phosphate + Orthophosphate (R01826, EC 2.5.1.54). Catalysed by 3-deoxy-7-phosphoheptulonate synthase: aroF (AS4_22850), aroF (AS4_24220).
(2) 2-Dehydro-3-deoxy-D-arabino-heptonate 7-phosphate => 3-Dehydroquinate. 2-Dehydro-3-deoxy-D-arabino-heptonate 7-phosphate <=> 3-Dehydroquinate + Orthophosphate (R03083, EC 4.2.3.4). Catalysed by 3-dehydroquinate synthase: aroB (AS4_40360).
(3) 3-Dehydroquinate <=> 3-Dehydroshikimate. 3-Dehydroquinate <=> 3-Dehydroshikimate + H2O (R03084, EC 4.2.1.10). Catalysed by 3-dehydroquinate dehydratase I: aroD (AS4_11890); 3-dehydroquinate dehydratase II: aroQ (AS4_24110).
(4) 3-Dehydroshikimate <=> Shikimate. Shikimate + NADP+ <=> 3-Dehydroshikimate + NADPH + H+ (R02413, EC 1.1.1.25). Catalysed by shikimate dehydrogenase: aroE (AS4_39490).
(5) Shikimate => Shikimate 3-phosphate. ATP + Shikimate <=> ADP + Shikimate 3-phosphate (R02412, EC 2.7.1.71). Catalysed by shikimate kinase: aroK (AS4_40370).
(6) Shikimate 3-phosphate <=> 5-O-(1-Carboxyvinyl)-3-phosphoshikimate. Phosphoenolpyruvate + Shikimate 3-phosphate <=> Orthophosphate + 5-O-(1-Carboxyvinyl)-3-phosphoshikimate (R03460, EC 2.5.1.19). Catalysed by cyclohexadieny/prephenate dehydrogenase / 3-phosphoshikimate 1-carboxyvinyltransferase: aroA (AS4_27080).
(7) 5-O-(1-Carboxyvinyl)-3-phosphoshikimate => Chorismate. 5-O-(1-Carboxyvinyl)-3-phosphoshikimate <=> Chorismate + Orthophosphate (R01714, EC 4.2.3.5). Catalysed by chorismate synthase: aroC (AS4_22530).

Tryptophan biosynthesis, chorismate => tryptophan (module M00023, complete in this genome)
(1) Chorismate => Anthranilate. Chorismate + Ammonia <=> Anthranilate + Pyruvate + H2O (R00985, EC 4.1.3.27). Catalysed by anthranilate synthase component I: trpE (AS4_02410); anthranilate synthase component II: trpG (AS4_29040). Alternatively: Chorismate + L-Glutamine <=> Anthranilate + Pyruvate + L-Glutamate (R00986, EC 4.1.3.27). Catalysed by anthranilate synthase component I: trpE; anthranilate synthase component II: trpG.
(2) Anthranilate <=> N-(5-Phospho-D-ribosyl)anthranilate. N-(5-Phospho-D-ribosyl)anthranilate + Diphosphate <=> Anthranilate + 5-Phospho-alpha-D-ribose 1-diphosphate (R01073, EC 2.4.2.18). Catalysed by anthranilate phosphoribosyltransferase: trpD (AS4_29050).
(3) N-(5-Phospho-D-ribosyl)anthranilate <=> 1-(2-Carboxyphenylamino)-1-deoxy-D-ribulose 5-phosphate (R03509, EC 5.3.1.24). Catalysed by phosphoribosylanthranilate isomerase: trpF (AS4_37680).
(4) 1-(2-Carboxyphenylamino)-1-deoxy-D-ribulose 5-phosphate <=> Indoleglycerol phosphate. 1-(2-Carboxyphenylamino)-1-deoxy-D-ribulose 5-phosphate <=> Indoleglycerol phosphate + CO2 + H2O (R03508, EC 4.1.1.48). Catalysed by indole-3-glycerol phosphate synthase: trpC (AS4_29060).
(5) Indoleglycerol phosphate <=> L-Tryptophan. L-Serine + Indoleglycerol phosphate <=> L-Tryptophan + D-Glyceraldehyde 3-phosphate + H2O (R02722, EC 4.2.1.20). Catalysed by tryptophan synthase alpha chain: trpA (AS4_36670); tryptophan synthase beta chain: trpB (AS4_25140), trpB (AS4_37670).

Phenylalanine biosynthesis, chorismate => phenylpyruvate => phenylalanine (module M00024, complete in this genome)
(1) Chorismate <=> Prephenate (R01715, EC 5.4.99.5). Catalysed by chorismate mutase / prephenate dehydratase: pheA (AS4_27090).
(2) Prephenate => Phenylpyruvate. Prephenate <=> Phenylpyruvate + H2O + CO2 (R01373, EC 4.2.1.51). Catalysed by chorismate mutase / prephenate dehydratase: pheA.
(3) Phenylpyruvate <=> L-Phenylalanine. L-Phenylalanine + 2-Oxoglutarate <=> Phenylpyruvate + L-Glutamate (R00694, EC 2.6.1.1, 2.6.1.57, 2.6.1.9). Catalysed by aspartate aminotransferase: aspB (AS4_16670); histidinol-phosphate aminotransferase: hisC (AS4_35710); aromatic-amino-acid transaminase: tyrB (AS4_21370).

Tyrosine biosynthesis, chorismate => arogenate => tyrosine (module M00040, complete in this genome)
(1) Chorismate <=> Prephenate. Reaction R01715 (pheA), as in step 1 of module M00024.
(2) Prephenate => L-Arogenate. Oxaloacetate + L-Arogenate <=> L-Aspartate + Prephenate (R01731, EC 2.6.1.57). Catalysed by aromatic-amino-acid transaminase: tyrB.
(3) L-Arogenate => L-Tyrosine. L-Arogenate + NAD+ <=> L-Tyrosine + CO2 + NADH + H+ (R00732, EC 1.3.1.43). Catalysed by cyclohexadieny/prephenate dehydrogenase / 3-phosphoshikimate 1-carboxyvinyltransferase: aroA.

Tyrosine biosynthesis, chorismate => HPP => tyrosine (module M00025, partly present)
(1) Chorismate <=> Prephenate. Reaction R01715 (pheA), as in step 1 of module M00024.
(2) Prephenate <=> 3-(4-Hydroxyphenyl)pyruvate. Prephenate + NAD+ <=> 3-(4-Hydroxyphenyl)pyruvate + CO2 + NADH + H+ (R01728, EC 1.3.1.12). Catalysed by cyclohexadieny/prephenate dehydrogenase / 3-phosphoshikimate 1-carboxyvinyltransferase: aroA.
(3) 3-(4-Hydroxyphenyl)pyruvate <=> L-Tyrosine. L-Tyrosine + 2-Oxoglutarate <=> 3-(4-Hydroxyphenyl)pyruvate + L-Glutamate (R00734, EC 2.6.1.1, 2.6.1.57, 2.6.1.9). Catalysed by aspartate aminotransferase: aspB; histidinol-phosphate aminotransferase: hisC; aromatic-amino-acid transaminase: tyrB.

Further reactions
* L-Arogenate => L-Phenylalanine. L-Arogenate <=> L-Phenylalanine + H2O + CO2 (R00691, EC 4.2.1.51). Catalysed by chorismate mutase / prephenate dehydratase: pheA.
* 3-Dehydroshikimate => 3,4-Dihydroxybenzoate. 3-Dehydroshikimate <=> 3,4-Dihydroxybenzoate + H2O (R01627, EC 4.2.1.118). Catalysed by 3-dehydroshikimate dehydratase: quiC (AS4_11900).
* Shikimate <=> 3-Dehydroshikimate. Shikimate + PQQ <=> 3-Dehydroshikimate + PQQH2 (R02415, EC 1.1.5.8). Catalysed by quinate dehydrogenase (quinone): quiA (AS4_11920).
* Indoleglycerol phosphate <=> Indole. Indoleglycerol phosphate <=> Indole + D-Glyceraldehyde 3-phosphate (R02340, EC 4.2.1.20). Catalysed by tryptophan synthase alpha chain: trpA; tryptophan synthase beta chain: trpB.
* Indole => L-Tryptophan. L-Serine + Indole <=> L-Tryptophan + H2O (R00674, EC 4.2.1.20). Catalysed by tryptophan synthase alpha chain: trpA; tryptophan synthase beta chain: trpB.
* Quinate <=> 3-Dehydroquinate. Quinate + PQQ <=> PQQH2 + 3-Dehydroquinate (R01873, EC 1.1.5.8). Catalysed by quinate dehydrogenase (quinone): quiA.

Modules complete in this genome
* Shikimate pathway, phosphoenolpyruvate + erythrose-4P => chorismate (M00022)
* Tryptophan biosynthesis, chorismate => tryptophan (M00023)
* Phenylalanine biosynthesis, chorismate => phenylpyruvate => phenylalanine (M00024)
* Tyrosine biosynthesis, chorismate => arogenate => tyrosine (M00040)
